A KEGG organism pathway
Organism: Novosphingobium pentaromativorans (Prokaryotes > Bacteria > Alphaproteobacteria > Novosphingobium)
Genes are placed on KEGG's reference pathway by orthology. The organism may not use every step.

Reactions
  Delta7-Avenasterol => 5-Dehydroavenasterol. Delta7-Avenasterol + 2 Ferrocytochrome b5 + Oxygen + 2 H+ <=> 5-Dehydroavenasterol + 2 Ferricytochrome b5 + 2 H2O (R07486, EC 1.14.19.20). Catalysed by Delta7-sterol 5-desaturase: JI59_11990.
  Episterol => 5-Dehydroepisterol. Episterol + 2 Ferrocytochrome b5 + Oxygen + 2 H+ <=> 5-Dehydroepisterol + 2 Ferricytochrome b5 + 2 H2O (R07491, EC 1.14.19.20). Catalysed by Delta7-sterol 5-desaturase: JI59_11990.
  Lathosterol => 7-Dehydrocholesterol. Lathosterol + 2 Ferrocytochrome b5 + Oxygen + 2 H+ <=> 7-Dehydrocholesterol + 2 Ferricytochrome b5 + 2 H2O (R07215, EC 1.14.19.20). Catalysed by Delta7-sterol 5-desaturase: JI59_11990.
  Episterol => 5,7,24(28)-Ergostatrienol. Episterol + 2 Ferrocytochrome b5 + Oxygen + 2 H+ <=> 5,7,24(28)-Ergostatrienol + 2 Ferricytochrome b5 + 2 H2O (R07505). Catalysed by Delta7-sterol 5-desaturase: JI59_11990.

This pathway is Steroid biosynthesis - Novosphingobium pentaromativorans.
KEGG pathway npn00100
Class: Metabolism > Lipid metabolism
